A KEGG organism pathway
Organism: Bacillus vallismortis (Prokaryotes > Bacteria > Bacilli > Bacillus)
Derived from the reference map by orthology, which does not show that the pathway is active here.

[Reactions]
- Chloroacetaldehyde => Chloroacetic acid. Chloroacetaldehyde + NAD+ + H2O <=> Chloroacetic acid + NADH + H+ (R05286, EC 1.2.1.3). Catalysed by aldehyde dehydrogenase (NAD+): B9C48_09715, B9C48_13610, B9C48_18845.
- Chloroacetic acid => Glycolate. Chloroacetic acid + H2O <=> Glycolate + Hydrochloric acid (R05287, EC 3.8.1.2). Catalysed by 2-haloacid dehalogenase: B9C48_01215.
- trans-3-Chloro-2-propene-1-ol => trans-3-Chloroallyl aldehyde. trans-3-Chloro-2-propene-1-ol + NAD+ <=> trans-3-Chloroallyl aldehyde + NADH + H+ (R05233, EC 1.1.1.1). Catalysed by S-(hydroxymethyl)glutathione dehydrogenase / alcohol dehydrogenase: B9C48_01805, B9C48_02910; alcohol dehydrogenase, propanol-preferring: B9C48_08930.
- trans-3-Chloroallyl aldehyde => trans-3-Chloroacrylic acid. trans-3-Chloroallyl aldehyde + H2O <=> trans-3-Chloroacrylic acid + 2 H+ (R05237, EC 1.2.1.3). Catalysed by aldehyde dehydrogenase (NAD+): B9C48_09715, B9C48_13610, B9C48_18845.
- cis-3-Chloro-2-propene-1-ol => cis-3-Chloroallyl aldehyde. cis-3-Chloro-2-propene-1-ol + NAD+ <=> cis-3-Chloroallyl aldehyde + NADH + H+ (R05234, EC 1.1.1.1). Catalysed by S-(hydroxymethyl)glutathione dehydrogenase / alcohol dehydrogenase: B9C48_01805, B9C48_02910; alcohol dehydrogenase, propanol-preferring: B9C48_08930.
- cis-3-Chloroallyl aldehyde => cis-3-Chloroacrylic acid. cis-3-Chloroallyl aldehyde + H2O <=> cis-3-Chloroacrylic acid + 2 H+ (R05238, EC 1.2.1.3). Catalysed by aldehyde dehydrogenase (NAD+): B9C48_09715, B9C48_13610, B9C48_18845.

The pathway described above: Chloroalkane and chloroalkene degradation - Bacillus vallismortis
KEGG pathway bvm00625
Class: Metabolism > Xenobiotics biodegradation and metabolism
